Organism: Rippkaea orientalis PCC 8801. Proteins placed by automatic annotation (unreviewed entries).

Member: aconitate hydratase (EC 4.2.1.3); 2-methylisocitrate dehydratase (EC 4.2.1.99). Genes: PCC8801_1881 (B7JXV9)
  citrate = D-threo-isocitrate [RHEA:10336]
  (2S,3R)-3-hydroxybutane-1,2,3-tricarboxylate = 2-methyl-cis-aconitate + H2O [RHEA:17941]

Pathway: propanoate degradation (organic acid metabolism) in Rippkaea orientalis PCC 8801.
